One subsystem of EMBL GEMs Pedobacter rhizosphaerae DSM 18610, a genome-scale metabolic model of Pedobacter rhizosphaerae DSM 18610: 102 reactions and 37 genes.
The model file names no subsystems; reactions are grouped by the subsystem or pathway that their identifiers have in BiGG, VMH, KEGG or MetaCyc, so a group may be only a fragment of its pathway.

- Acetoacetyl-ACP + H+ + Nicotinamide adenine dinucleotide phosphate - reduced <-> (3R)-3-Hydroxyacyl-[acyl-carrier protein] + Nicotinamide adenine dinucleotide phosphate in the cytosol. 3-oxoacyl-[acyl-carrier-protein] reductase (n-C4:0) (EC 1.1.1.100), encoded by WP_090880872.1 or WP_090883136.1 or WP_090885686.1.
- (3R)-3-Hydroxyacyl-[acyl-carrier protein] -> But-2-enoyl-[acyl-carrier protein] + H2O in the cytosol. 3-hydroxyacyl-[acyl-carrier-protein] dehydratase (n-C4:0) (EC 4.2.1.58), no gene assigned.
- But-2-enoyl-[acyl-carrier protein] + H+ + Nicotinamide adenine dinucleotide - reduced -> Butyryl-ACP (n-C4:0ACP) + Nicotinamide adenine dinucleotide in the cytosol. Enoyl-[acyl-carrier-protein] reductase (NADH) (n-C4:0) (EC 2.3.1.-), encoded by WP_090887894.1 or WP_090889601.1.
- Butyryl-ACP (n-C4:0ACP) + H+ + Malonyl-[acyl-carrier protein] -> 3-Oxohexanoyl-[acyl-carrier protein] + Acyl carrier protein + CO2 in the cytosol. 3-oxoacyl-[acyl-carrier-protein] synthase (n-C6:0) (EC 2.3.1.86), encoded by WP_090885009.1 or WP_090885124.1.
- 3-Oxohexanoyl-[acyl-carrier protein] + H+ + Nicotinamide adenine dinucleotide phosphate - reduced <-> (R)-3-Hydroxyhexanoyl-[acyl-carrier protein] + Nicotinamide adenine dinucleotide phosphate in the cytosol. 3-oxoacyl-[acyl-carrier-protein] reductase (n-C6:0) (EC 2.3.1.86), encoded by WP_090880872.1 or WP_090883136.1 or WP_090885686.1.
- (R)-3-Hydroxyhexanoyl-[acyl-carrier protein] -> H2O + Trans-Hex-2-enoyl-[acyl-carrier protein] in the cytosol. 3-hydroxyacyl-[acyl-carrier-protein] dehydratase (n-C6:0) (EC 4.2.1.59), no gene assigned.
- H+ + Nicotinamide adenine dinucleotide - reduced + Trans-Hex-2-enoyl-[acyl-carrier protein] -> Hexanoyl-ACP (n-C6:0ACP) + Nicotinamide adenine dinucleotide in the cytosol. Enoyl-[acyl-carrier-protein] reductase (NADH) (n-C6:0) (EC 2.3.1.-), encoded by WP_090887894.1 or WP_090889601.1.
- H+ + Hexanoyl-ACP (n-C6:0ACP) + Malonyl-[acyl-carrier protein] -> 3-Oxooctanoyl-[acyl-carrier protein] + Acyl carrier protein + CO2 in the cytosol. 3-oxoacyl-[acyl-carrier-protein] synthase (n-C8:0) (EC 2.3.1.86), encoded by WP_090885009.1 or WP_090885124.1.
- 3-Oxooctanoyl-[acyl-carrier protein] + H+ + Nicotinamide adenine dinucleotide phosphate - reduced <-> (R)-3-Hydroxyoctanoyl-[acyl-carrier protein] + Nicotinamide adenine dinucleotide phosphate in the cytosol. 3-oxoacyl-[acyl-carrier-protein] reductase (n-C8:0) (EC 2.3.1.86), encoded by WP_090880872.1 or WP_090883136.1 or WP_090885686.1.
- (R)-3-Hydroxyoctanoyl-[acyl-carrier protein] -> H2O + Trans-Oct-2-enoyl-[acyl-carrier protein] in the cytosol. 3-hydroxyacyl-[acyl-carrier-protein] dehydratase (n-C8:0) (EC 4.2.1.59), no gene assigned.
- H+ + Nicotinamide adenine dinucleotide - reduced + Trans-Oct-2-enoyl-[acyl-carrier protein] -> Nicotinamide adenine dinucleotide + Octanoyl-ACP (n-C8:0ACP) in the cytosol. Enoyl-[acyl-carrier-protein] reductase (NADH) (n-C8:0) (EC 2.3.1.-), encoded by WP_090887894.1 or WP_090889601.1.
- H+ + Malonyl-[acyl-carrier protein] + Octanoyl-ACP (n-C8:0ACP) -> 3-Oxodecanoyl-[acyl-carrier protein] + Acyl carrier protein + CO2 in the cytosol. 3-oxoacyl-[acyl-carrier-protein] synthase (n-C10:0) (EC 2.3.1.86), encoded by WP_090885009.1 or WP_090885124.1.
- 3-Oxodecanoyl-[acyl-carrier protein] + H+ + Nicotinamide adenine dinucleotide phosphate - reduced <-> (R)-3-Hydroxydecanoyl-[acyl-carrier protein] + Nicotinamide adenine dinucleotide phosphate in the cytosol. 3-oxoacyl-[acyl-carrier-protein] reductase (n-C10:0) (EC 2.3.1.86), encoded by WP_090880872.1 or WP_090883136.1 or WP_090885686.1.
- (R)-3-Hydroxydecanoyl-[acyl-carrier protein] -> H2O + Trans-Dec-2-enoyl-[acyl-carrier protein] in the cytosol. 3-hydroxyacyl-[acyl-carrier-protein] dehydratase (n-C10:0) (EC 4.2.1.59), no gene assigned.
- H+ + Nicotinamide adenine dinucleotide - reduced + Trans-Dec-2-enoyl-[acyl-carrier protein] -> Decanoyl-ACP (n-C10:0ACP) + Nicotinamide adenine dinucleotide in the cytosol. Enoyl-[acyl-carrier-protein] reductase (NADH) (n-C10:0) (EC 2.3.1.-), encoded by WP_090887894.1 or WP_090889601.1.
- Decanoyl-ACP (n-C10:0ACP) + H+ + Malonyl-[acyl-carrier protein] -> 3-Oxododecanoyl-[acyl-carrier protein] + Acyl carrier protein + CO2 in the cytosol. 3-oxoacyl-[acyl-carrier-protein] synthase (n-C12:0) (EC 2.3.1.86), encoded by WP_090885009.1 or WP_090885124.1.
- 3-Oxododecanoyl-[acyl-carrier protein] + H+ + Nicotinamide adenine dinucleotide phosphate - reduced <-> (R)-3-Hydroxydodecanoyl-[acyl-carrier protein] + Nicotinamide adenine dinucleotide phosphate in the cytosol. 3-oxoacyl-[acyl-carrier-protein] reductase (n-C12:0) (EC 2.3.1.86), encoded by WP_090880872.1 or WP_090883136.1 or WP_090885686.1.
- (R)-3-Hydroxydodecanoyl-[acyl-carrier protein] -> H2O + Trans-Dodec-2-enoyl-[acyl-carrier protein] in the cytosol. 3-hydroxyacyl-[acyl-carrier-protein] dehydratase (n-C12:0) (EC 4.2.1.59), no gene assigned.
- H+ + Nicotinamide adenine dinucleotide - reduced + Trans-Dodec-2-enoyl-[acyl-carrier protein] -> Dodecanoyl-ACP (n-C12:0ACP) + Nicotinamide adenine dinucleotide in the cytosol. Enoyl-[acyl-carrier-protein] reductase (NADH) (n-C12:0) (EC 2.3.1.-), encoded by WP_090887894.1 or WP_090889601.1.
- Dodecanoyl-ACP (n-C12:0ACP) + H+ + Malonyl-[acyl-carrier protein] -> 3-Oxotetradecanoyl-[acyl-carrier protein] + Acyl carrier protein + CO2 in the cytosol. 3-oxoacyl-[acyl-carrier-protein] synthase (n-C14:0) (EC 2.3.1.86), encoded by WP_090885009.1 or WP_090885124.1.
- 3-Oxotetradecanoyl-[acyl-carrier protein] + H+ + Nicotinamide adenine dinucleotide phosphate - reduced <-> (R)-3-Hydroxytetradecanoyl-[acyl-carrier protein] + Nicotinamide adenine dinucleotide phosphate in the cytosol. 3-oxoacyl-[acyl-carrier-protein] reductase (n-C14:0) (EC 2.3.1.86), encoded by WP_090880872.1 or WP_090883136.1 or WP_090885686.1.
- (R)-3-Hydroxytetradecanoyl-[acyl-carrier protein] -> H2O + Trans-Tetradec-2-enoyl-[acyl-carrier protein] in the cytosol. 3-hydroxyacyl-[acyl-carrier-protein] dehydratase (n-C14:0) (EC 4.2.1.59), no gene assigned.
- H+ + Nicotinamide adenine dinucleotide - reduced + Trans-Tetradec-2-enoyl-[acyl-carrier protein] -> Myristoyl-ACP (n-C14:0ACP) + Nicotinamide adenine dinucleotide in the cytosol. Enoyl-[acyl-carrier-protein] reductase (NADH) (n-C14:0) (EC 2.3.1.-), encoded by WP_090887894.1 or WP_090889601.1.
- H+ + Malonyl-[acyl-carrier protein] + Myristoyl-ACP (n-C14:0ACP) -> 3-Oxohexadecanoyl-[acyl-carrier protein] + Acyl carrier protein + CO2 in the cytosol. 3-oxoacyl-[acyl-carrier-protein] synthase (n-C16:0) (EC 2.3.1.86), encoded by WP_090885009.1 or WP_090885124.1.
- 3-Oxohexadecanoyl-[acyl-carrier protein] + H+ + Nicotinamide adenine dinucleotide phosphate - reduced <-> R-3-hydroxypalmitoyl-[acyl-carrier protein] + Nicotinamide adenine dinucleotide phosphate in the cytosol. 3-oxoacyl-[acyl-carrier-protein] reductase (n-C16:0) (EC 2.3.1.86), encoded by WP_090880872.1 or WP_090883136.1 or WP_090885686.1.
- R-3-hydroxypalmitoyl-[acyl-carrier protein] -> H2O + Trans-Hexadec-2-enoyl-[acyl-carrier protein] in the cytosol. 3-hydroxyacyl-[acyl-carrier-protein] dehydratase (n-C16:0) (EC 4.2.1.59), no gene assigned.
- H+ + Nicotinamide adenine dinucleotide - reduced + Trans-Hexadec-2-enoyl-[acyl-carrier protein] -> Nicotinamide adenine dinucleotide + Palmitoyl-ACP (n-C16:0ACP) in the cytosol. Enoyl-[acyl-carrier-protein] reductase (NADH) (n-C16:0) (EC 1.3.1.9), encoded by WP_090887894.1 or WP_090889601.1.
- H+ + Malonyl-[acyl-carrier protein] + Palmitoyl-ACP (n-C16:0ACP) -> 3-Oxooctadecanoyl-[acyl-carrier protein] + Acyl carrier protein + CO2 in the cytosol. 3-oxoacyl-[acyl-carrier-protein] synthase (n-C18:0) (EC 2.3.1.41), encoded by WP_090885009.1 or WP_090885124.1.
- 3-Oxooctadecanoyl-[acyl-carrier protein] + H+ + Nicotinamide adenine dinucleotide phosphate - reduced <-> (R)-3-Hydroxyoctadecanoyl-[acyl-carrier protein] + Nicotinamide adenine dinucleotide phosphate in the cytosol. 3-oxoacyl-[acyl-carrier-protein] reductase (n-C18:0) (EC 1.1.1.100), encoded by WP_090880872.1 or WP_090883136.1 or WP_090885686.1.
- (R)-3-Hydroxyoctadecanoyl-[acyl-carrier protein] -> H2O + Trans-octadec-2-enoyl-[acyl-carrier protein] in the cytosol. 3-hydroxyacyl-[acyl-carrier-protein] dehydratase (n-C18:0) (EC 4.2.1.61), no gene assigned.
- H+ + Nicotinamide adenine dinucleotide - reduced + Trans-octadec-2-enoyl-[acyl-carrier protein] -> Nicotinamide adenine dinucleotide + Octadecanoyl-ACP (n-C18:0ACP) in the cytosol. Enoyl-[acyl-carrier-protein] reductase (NADH) (n-C18:0) (EC 1.3.1.9), encoded by WP_090887894.1 or WP_090889601.1.
- H+ + Nicotinamide adenine dinucleotide phosphate - reduced + Trans-octadec-2-enoyl-[acyl-carrier protein] -> Nicotinamide adenine dinucleotide phosphate + Octadecanoyl-ACP (n-C18:0ACP) in the cytosol. Enoyl-[acyl-carrier-protein] reductase (NADPH) (n-C18:0) (EC 1.3.1.10), encoded by WP_090889601.1.
- Acyl carrier protein + ATP + Tetradecanoate (n-C14:0) -> AMP + Myristoyl-ACP (n-C14:0ACP) + Diphosphate in the cytosol. Acyl-[acyl-carrier-protein] synthetase (n-C14:0) (EC 6.2.1.20), no gene assigned.
- Acyl carrier protein + ATP + Hexadecenoate (n-C16:1) -> AMP + Cis-hexadec-9-enoyl-[acyl-carrier protein] (n-C16:1) + Diphosphate in the cytosol. Acyl-[acyl-carrier-protein] synthetase  (n-C16:1), no gene assigned.
- H+ + Cis-hexadec-9-enoyl-[acyl-carrier protein] (n-C16:1) + Malonyl-[acyl-carrier protein] -> 3-oxo-cis-vacc-11-enoyl-[acyl-carrier protein] + Acyl carrier protein + CO2 in the cytosol. 3-oxoacyl-[acyl-carrier-protein] synthase (n-C18:1) (EC 2.3.1.179), encoded by WP_090885009.1 or WP_090885124.1.
- 3-oxo-cis-vacc-11-enoyl-[acyl-carrier protein] + H+ + Nicotinamide adenine dinucleotide phosphate - reduced -> (R)-3-hydroxy-cis-vacc-11-enoyl-[acyl-carrier protein] + Nicotinamide adenine dinucleotide phosphate in the cytosol. 3-oxoacyl-[acyl-carrier-protein] reductase (n-C18:1) (EC 1.1.1.100), encoded by WP_090880872.1 or WP_090883136.1 or WP_090885686.1.
- (R)-3-hydroxy-cis-vacc-11-enoyl-[acyl-carrier protein] -> H2O + Trans-3-cis-11-vacceoyl-[acyl-carrier protein] in the cytosol. 3-hydroxyacyl-[acyl-carrier-protein] dehydratase (n-C18:1) (EC 4.2.1.61), no gene assigned.
- H+ + Nicotinamide adenine dinucleotide - reduced + Trans-3-cis-11-vacceoyl-[acyl-carrier protein] -> Nicotinamide adenine dinucleotide + Cis-octadec-11-enoyl-[acyl-carrier protein] (n-C18:1) in the cytosol. Enoyl-[acyl-carrier-protein] reductase (NADH) (n-C18:1) (EC 1.3.1.9), encoded by WP_090887894.1 or WP_090889601.1.
- H+ + Nicotinamide adenine dinucleotide phosphate - reduced + Trans-3-cis-11-vacceoyl-[acyl-carrier protein] -> Nicotinamide adenine dinucleotide phosphate + Cis-octadec-11-enoyl-[acyl-carrier protein] (n-C18:1) in the cytosol. Enoyl-[acyl-carrier-protein] reductase (NADPH) (n-C18:1) (EC 1.3.1.10), encoded by WP_090889601.1.
- H+ + Nicotinamide adenine dinucleotide phosphate - reduced + Trans-Hexadec-2-enoyl-[acyl-carrier protein] -> Nicotinamide adenine dinucleotide phosphate + Palmitoyl-ACP (n-C16:0ACP) in the cytosol. Enoyl-[acyl-carrier-protein] reductase (NADPH) (n-C16:0) (EC 1.3.1.10), encoded by WP_090889601.1.
- H+ + Nicotinamide adenine dinucleotide phosphate - reduced + Trans-Tetradec-2-enoyl-[acyl-carrier protein] -> Myristoyl-ACP (n-C14:0ACP) + Nicotinamide adenine dinucleotide phosphate in the cytosol. Enoyl-[acyl-carrier-protein] reductase (NADPH) (n-C14:0) (EC 2.3.1.86), encoded by WP_090889601.1.
- H+ + Nicotinamide adenine dinucleotide phosphate - reduced + Trans-Dodec-2-enoyl-[acyl-carrier protein] -> Dodecanoyl-ACP (n-C12:0ACP) + Nicotinamide adenine dinucleotide phosphate in the cytosol. Enoyl-[acyl-carrier-protein] reductase (NADPH) (n-C12:0) (EC 2.3.1.86), encoded by WP_090889601.1.
- H+ + Nicotinamide adenine dinucleotide phosphate - reduced + Trans-Dec-2-enoyl-[acyl-carrier protein] -> Decanoyl-ACP (n-C10:0ACP) + Nicotinamide adenine dinucleotide phosphate in the cytosol. Enoyl-[acyl-carrier-protein] reductase (NADPH) (n-C10:0) (EC 2.3.1.86), encoded by WP_090889601.1.
- Trans-Dec-2-enoyl-[acyl-carrier protein] <-> Cis-dec-3-enoyl-[acyl-carrier protein] (n-C10:1) in the cytosol. Trans-2-decenoyl-ACP isomerase, no gene assigned.
- Cis-dec-3-enoyl-[acyl-carrier protein] (n-C10:1) + H+ + Malonyl-[acyl-carrier protein] -> 3-oxo-cis-dodec-5-enoyl-[acyl-carrier protein] + Acyl carrier protein + CO2 in the cytosol. 3-oxoacyl-[acyl-carrier-protein] synthase (n-C12:1) (EC 2.3.1.41), encoded by WP_090885009.1 or WP_090885124.1.
- 3-oxo-cis-dodec-5-enoyl-[acyl-carrier protein] + H+ + Nicotinamide adenine dinucleotide phosphate - reduced -> (R)-3-hydroxy-cis-dodec-5-enoyl-[acyl-carrier protein] + Nicotinamide adenine dinucleotide phosphate in the cytosol. 3-oxoacyl-[acyl-carrier-protein] reductase (n-C12:1) (EC 1.1.1.100), encoded by WP_090880872.1 or WP_090883136.1 or WP_090885686.1.
- (R)-3-hydroxy-cis-dodec-5-enoyl-[acyl-carrier protein] -> H2O + Trans-3-cis-5-dodecenoyl-[acyl-carrier protein] in the cytosol. 3-hydroxyacyl-[acyl-carrier-protein] dehydratase (n-C12:1) (EC 4.2.1.61), no gene assigned.
- H+ + Nicotinamide adenine dinucleotide - reduced + Trans-3-cis-5-dodecenoyl-[acyl-carrier protein] -> Cis-dodec-5-enoyl-[acyl-carrier protein] (n-C12:1) + Nicotinamide adenine dinucleotide in the cytosol. Enoyl-[acyl-carrier-protein] reductase (NADH) (n-C12:1) (EC 1.3.1.9), encoded by WP_090887894.1 or WP_090889601.1.
- Cis-dodec-5-enoyl-[acyl-carrier protein] (n-C12:1) + H+ + Malonyl-[acyl-carrier protein] -> 3-oxo-cis-myristol-7-eoyl-[acyl-carrier protein] + Acyl carrier protein + CO2 in the cytosol. 3-oxoacyl-[acyl-carrier-protein] synthase (n-C14:1) (EC 2.3.1.41), encoded by WP_090885009.1 or WP_090885124.1.
- 3-oxo-cis-myristol-7-eoyl-[acyl-carrier protein] + H+ + Nicotinamide adenine dinucleotide phosphate - reduced -> (R)-3-hydroxy-cis-myristol-7-eoyl-[acyl-carrier protein] + Nicotinamide adenine dinucleotide phosphate in the cytosol. 3-oxoacyl-[acyl-carrier-protein] reductase (n-C14:1) (EC 1.1.1.100), encoded by WP_090880872.1 or WP_090883136.1 or WP_090885686.1.
- (R)-3-hydroxy-cis-myristol-7-eoyl-[acyl-carrier protein] -> H2O + Trans-3-cis-7-myristoleoyl-[acyl-carrier protein] in the cytosol. 3-hydroxyacyl-[acyl-carrier-protein] dehydratase (n-C14:1) (EC 4.2.1.61), no gene assigned.
- H+ + Nicotinamide adenine dinucleotide - reduced + Trans-3-cis-7-myristoleoyl-[acyl-carrier protein] -> Nicotinamide adenine dinucleotide + Cis-tetradec-7-enoyl-[acyl-carrier protein] (n-C14:1) in the cytosol. Enoyl-[acyl-carrier-protein] reductase (NADH) (n-C14:1) (EC 1.3.1.9), encoded by WP_090887894.1 or WP_090889601.1.
- H+ + Malonyl-[acyl-carrier protein] + Cis-tetradec-7-enoyl-[acyl-carrier protein] (n-C14:1) -> 3-oxo-cis-palm-9-eoyl-[acyl-carrier protein] + Acyl carrier protein + CO2 in the cytosol. 3-oxoacyl-[acyl-carrier-protein] synthase (n-C16:1) (EC 2.3.1.41), encoded by WP_090885009.1 or WP_090885124.1.
- 3-oxo-cis-palm-9-eoyl-[acyl-carrier protein] + H+ + Nicotinamide adenine dinucleotide phosphate - reduced -> (R)-3-hydroxy-cis-palm-9-eoyl-[acyl-carrier protein] + Nicotinamide adenine dinucleotide phosphate in the cytosol. 3-oxoacyl-[acyl-carrier-protein] reductase (n-C16:1) (EC 1.1.1.100), encoded by WP_090880872.1 or WP_090883136.1 or WP_090885686.1.
- (R)-3-hydroxy-cis-palm-9-eoyl-[acyl-carrier protein] -> H2O + Trans-3-cis-9-palmitoleoyl-[acyl-carrier protein] in the cytosol. 3-hydroxyacyl-[acyl-carrier-protein] dehydratase (n-C16:1) (EC 4.2.1.61), no gene assigned.
- H+ + Nicotinamide adenine dinucleotide - reduced + Trans-3-cis-9-palmitoleoyl-[acyl-carrier protein] -> Cis-hexadec-9-enoyl-[acyl-carrier protein] (n-C16:1) + Nicotinamide adenine dinucleotide in the cytosol. Enoyl-[acyl-carrier-protein] reductase (NADH) (n-C16:1) (EC 1.3.1.9), encoded by WP_090887894.1 or WP_090889601.1.
- H+ + Nicotinamide adenine dinucleotide phosphate - reduced + Trans-3-cis-9-palmitoleoyl-[acyl-carrier protein] -> Cis-hexadec-9-enoyl-[acyl-carrier protein] (n-C16:1) + Nicotinamide adenine dinucleotide phosphate in the cytosol. Enoyl-[acyl-carrier-protein] reductase (NADPH) (n-C16:1) (EC 1.3.1.10), encoded by WP_090889601.1.
- H+ + Nicotinamide adenine dinucleotide phosphate - reduced + Trans-3-cis-7-myristoleoyl-[acyl-carrier protein] -> Nicotinamide adenine dinucleotide phosphate + Cis-tetradec-7-enoyl-[acyl-carrier protein] (n-C14:1) in the cytosol. Enoyl-[acyl-carrier-protein] reductase (NADPH) (n-C14:1) (EC 1.3.1.10), encoded by WP_090889601.1.
- H+ + Nicotinamide adenine dinucleotide phosphate - reduced + Trans-3-cis-5-dodecenoyl-[acyl-carrier protein] -> Cis-dodec-5-enoyl-[acyl-carrier protein] (n-C12:1) + Nicotinamide adenine dinucleotide phosphate in the cytosol. Enoyl-[acyl-carrier-protein] reductase (NADPH) (n-C12:1) (EC 1.3.1.10), encoded by WP_090889601.1.
- H+ + Nicotinamide adenine dinucleotide phosphate - reduced + Trans-Oct-2-enoyl-[acyl-carrier protein] -> Nicotinamide adenine dinucleotide phosphate + Octanoyl-ACP (n-C8:0ACP) in the cytosol. Enoyl-[acyl-carrier-protein] reductase (NADPH) (n-C8:0) (EC 2.3.1.86), encoded by WP_090889601.1.
- H+ + Nicotinamide adenine dinucleotide phosphate - reduced + Trans-Hex-2-enoyl-[acyl-carrier protein] -> Hexanoyl-ACP (n-C6:0ACP) + Nicotinamide adenine dinucleotide phosphate in the cytosol. Enoyl-[acyl-carrier-protein] reductase (NADPH) (n-C6:0) (EC 2.3.1.86), encoded by WP_090889601.1.
- But-2-enoyl-[acyl-carrier protein] + H+ + Nicotinamide adenine dinucleotide phosphate - reduced -> Butyryl-ACP (n-C4:0ACP) + Nicotinamide adenine dinucleotide phosphate in the cytosol. Enoyl-[acyl-carrier-protein] reductase (NADPH) (n-C4:0) (EC 2.3.1.86), encoded by WP_090889601.1.
- 2 D-Alanine + ATP <-> ADP + D-Alanyl-D-alanine + H+ + Phosphate in the cytosol. D-alanine-D-alanine ligase (reversible) (EC 6.3.2.4), encoded by WP_090882363.1.
- D-Alanyl-D-alanine + ATP + UDP-N-acetylmuramoyl-L-alanyl-D-gamma-glutamyl-meso-2,6-diaminopimelate -> ADP + H+ + Phosphate + UDP-N-acetylmuramoyl-L-alanyl-D-glutamyl-meso-2,6-diaminopimeloyl-D-alanyl-D-alanine in the cytosol. UDP-N-acetylmuramoyl-L-alanyl-D-glutamyl-meso-2,6-diaminopimeloyl-D-alanyl-D-alanine synthetase (EC 6.3.2.10), encoded by WP_090880328.1.
- Undecaprenyl phosphate + UDP-N-acetylmuramoyl-L-alanyl-D-glutamyl-meso-2,6-diaminopimeloyl-D-alanyl-D-alanine -> Undecaprenyl-diphospho-N-acetylmuramoyl-L-alanyl-D-glutamyl-meso-2,6-diaminopimeloyl-D-alanyl-D-alanine + UMP in the cytosol. Phospho-N-acetylmuramoyl-pentapeptide-transferase (meso-2,6-diaminopimelate) (EC 2.7.8.13), encoded by WP_090888037.1.
- UDP-N-acetyl-D-glucosamine + Undecaprenyl-diphospho-N-acetylmuramoyl-L-alanyl-D-glutamyl-meso-2,6-diaminopimeloyl-D-alanyl-D-alanine -> H+ + Undecaprenyl-diphospho-N-acetylmuramoyl-(N-acetylglucosamine)-L-ala-D-glu-meso-2,6-diaminopimeloyl-D-ala-D-ala + UDP in the cytosol. UDP-N-acetylglucosamine-N-acetylmuramyl-(pentapeptide)pyrophosphoryl-undecaprenol N-acetylglucosamine transferase (EC 2.4.1.227), encoded by WP_090888047.1.
- Ethanolamine -> Acetaldehyde + Ammonium in the cytosol. Ethanolamine ammonia-lyase (EC 4.3.1.7), no gene assigned.
- ATP [cytosol] + Coenzyme A [cytosol] + Dodecanoate (n-C12:0) [periplasm] + H+ [periplasm] -> AMP [cytosol] + Dodecanoyl-CoA (n-C12:0CoA) [cytosol] + H+ [cytosol] + Diphosphate [cytosol]. Fatty-acid-CoA ligase (dodecanoate transport via vectoral Co-A coupling), encoded by WP_090883802.1.
- ATP [cytosol] + Coenzyme A [cytosol] + H+ [periplasm] + Tetradecanoate (n-C14:0) [periplasm] -> AMP [cytosol] + H+ [cytosol] + Diphosphate [cytosol] + Tetradecanoyl-CoA (n-C14:0CoA) [cytosol]. Fatty-acid-CoA ligase (tetradecanoate transport via vectoral Co-A coupling), encoded by WP_090883802.1.
- H2O + Tetradecanoyl-CoA (n-C14:0CoA) -> Coenzyme A + H+ + Tetradecanoate (n-C14:0) in the cytosol. Fatty-acid-CoA thioesterase (tetradecanoate) (EC 3.1.2.2), encoded by WP_090880856.1.
- ATP [cytosol] + Coenzyme A [cytosol] + H+ [periplasm] + Tetradecenoate (n-C14:1) [periplasm] -> AMP [cytosol] + H+ [cytosol] + Diphosphate [cytosol] + Tetradecenoyl-CoA (n-C14:1CoA) [cytosol]. Fatty-acid-CoA ligase (tetradecenoate transport via vectoral Co-A coupling), encoded by WP_090883802.1.
- ATP [cytosol] + Coenzyme A [cytosol] + H+ [periplasm] + Hexadecanoate (n-C16:0) [periplasm] -> AMP [cytosol] + H+ [cytosol] + Palmitoyl-CoA (n-C16:0CoA) [cytosol] + Diphosphate [cytosol]. Fatty-acid-CoA ligase (hexadecanoate transport via vectoral Co-A coupling), encoded by WP_090883802.1.
- H2O + Palmitoyl-CoA (n-C16:0CoA) -> Coenzyme A + H+ + Hexadecanoate (n-C16:0) in the cytosol. Fatty-acid-CoA thioesterase (hexadecanoate) (EC 3.1.2.22), encoded by WP_090880856.1.
- ATP [cytosol] + Coenzyme A [cytosol] + H+ [periplasm] + Hexadecenoate (n-C16:1) [periplasm] -> AMP [cytosol] + H+ [cytosol] + Hexadecenoyl-CoA (n-C16:1CoA) [cytosol] + Diphosphate [cytosol]. Fatty-acid-CoA ligase (hexadecenoate transport via vectoral Co-A coupling), encoded by WP_090883802.1.
- H2O + Hexadecenoyl-CoA (n-C16:1CoA) -> Coenzyme A + H+ + Hexadecenoate (n-C16:1) in the cytosol. Fatty-acid-CoA thioesterase (hexadecenoate), encoded by WP_090880856.1.
- ATP [cytosol] + Coenzyme A [cytosol] + H+ [periplasm] + Octadecanoate (n-C18:0) [periplasm] -> AMP [cytosol] + H+ [cytosol] + Diphosphate [cytosol] + Stearoyl-CoA (n-C18:0CoA) [cytosol]. Fatty-acid-CoA ligase (octadecanoate transport via vectoral Co-A coupling), encoded by WP_090883802.1.
- ATP [cytosol] + Coenzyme A [cytosol] + H+ [periplasm] + Octadecenoate (n-C18:1) [periplasm] -> AMP [cytosol] + H+ [cytosol] + Octadecenoyl-CoA (n-C18:1CoA) [cytosol] + Diphosphate [cytosol]. Fatty-acid-CoA ligase (octadecenoate transport via vectoral Co-A coupling), encoded by WP_090883802.1.
- ATP [cytosol] + Coenzyme A [cytosol] + H+ [periplasm] + Hexanoate (n-C6:0) [periplasm] -> AMP [cytosol] + H+ [cytosol] + Hexanoyl-CoA (n-C6:0CoA) [cytosol] + Diphosphate [cytosol]. Fatty-acid-CoA ligase (hexanoate transport via vectoral Co-A coupling), encoded by WP_090883802.1.
- Acetyl-CoA + D-Glucosamine 1-phosphate -> N-Acetyl-D-glucosamine 1-phosphate + Coenzyme A + H+ in the cytosol. Glucosamine-1-phosphate N-acetyltransferase (EC 2.3.1.157), encoded by WP_090883811.1 or WP_090886827.1.
- N-Acetyl-D-glucosamine 1-phosphate + H+ + UTP -> Diphosphate + UDP-N-acetyl-D-glucosamine in the cytosol. UDP-N-acetylglucosamine diphosphorylase (EC 2.7.7.23), encoded by WP_090883811.1 or WP_090886827.1.
- Phosphoenolpyruvate + UDP-N-acetyl-D-glucosamine -> Phosphate + UDP-N-acetyl-3-O-(1-carboxyvinyl)-D-glucosamine in the cytosol. UDP-N-acetylglucosamine 1-carboxyvinyltransferase (EC 2.5.1.7), encoded by WP_090885811.1.
- H+ + Nicotinamide adenine dinucleotide phosphate - reduced + UDP-N-acetyl-3-O-(1-carboxyvinyl)-D-glucosamine -> Nicotinamide adenine dinucleotide phosphate + UDP-N-acetylmuramate in the cytosol. UDP-N-acetylenolpyruvoylglucosamine reductase (EC 1.3.1.98), encoded by WP_090889508.1.
- L-Alanine + ATP + UDP-N-acetylmuramate -> ADP + H+ + Phosphate + UDP-N-acetylmuramoyl-L-alanine in the cytosol. UDP-N-acetylmuramoyl-L-alanine synthetase (EC 6.3.2.8), encoded by WP_090888050.1.
- ATP + D-Glutamate + UDP-N-acetylmuramoyl-L-alanine -> ADP + H+ + Phosphate + UDP-N-acetylmuramoyl-L-alanyl-D-glutamate in the cytosol. UDP-N-acetylmuramoyl-L-alanyl-D-glutamate synthetase (EC 6.3.2.9), encoded by WP_090888040.1.
- Meso-2,6-Diaminoheptanedioate + ATP + UDP-N-acetylmuramoyl-L-alanyl-D-glutamate -> ADP + H+ + Phosphate + UDP-N-acetylmuramoyl-L-alanyl-D-gamma-glutamyl-meso-2,6-diaminopimelate in the cytosol. UDP-N-acetylmuramoyl-L-alanyl-D-glutamyl-meso-2,6-diaminopimelate synthetase (EC 6.3.2.13), encoded by WP_090888034.1.
- CTP + D-Glucose 1-phosphate + H+ <-> Diphosphate + CDP-glucose in the cytosol. Alpha-D-glucose cytidylyltransferase (EC 2.7.7.33), no gene assigned.
- CDP-glucose -> H2O + CDP-4-dehydro-6-deoxy-D-glucose in the cytosol. CDP glucose 4 6 dehydratase (EC 4.2.1.45), no gene assigned.
- H+ + Nicotinamide adenine dinucleotide - reduced + CDP-4-dehydro-6-deoxy-D-glucose -> H2O + Nicotinamide adenine dinucleotide + CDP-4-dehydro-3-6-dideoxy-D-glucose in the cytosol. CDP 4 dehydro 6 deoxyglucose reductase, no gene assigned.
- H+ + Nicotinamide adenine dinucleotide - reduced + CDP-4-dehydro-3-6-dideoxy-D-glucose -> Nicotinamide adenine dinucleotide + CDP-abequose in the cytosol. CDP abequose synthase, no gene assigned.
- DTTP + D-Glucose 1-phosphate + H+ -> DTDPglucose + Diphosphate in the cytosol. Glucose-1-phosphate thymidylyltransferase (EC 2.7.7.24), encoded by WP_090883108.1 or WP_090890108.1.
- DTDPglucose -> DTDP-4-dehydro-6-deoxy-D-glucose + H2O in the cytosol. DTDPglucose 4,6-dehydratase (EC 4.2.1.46), encoded by WP_090882342.1 or WP_090885588.1 or WP_090890119.1.
- DTDP-4-dehydro-6-deoxy-D-glucose -> DTDP-4-dehydro-6-deoxy-L-mannose in the cytosol. DTDP-4-dehydrorhamnose 3,5-epimerase (EC 5.1.3.13), encoded by WP_090890115.1.
- DTDP-4-dehydro-6-deoxy-L-mannose + H+ + Nicotinamide adenine dinucleotide phosphate - reduced -> DTDP-L-rhamnose + Nicotinamide adenine dinucleotide phosphate in the cytosol. DTDP-4-dehydrorhamnose reductase (EC 1.1.1.133), encoded by WP_090890112.1.
- D-Fructose 6-phosphate + L-Glutamine -> D-Glucosamine 6-phosphate + L-Glutamate in the cytosol. Glutamine-fructose-6-phosphate transaminase (EC 2.6.1.16), encoded by WP_090882351.1 or WP_090889941.1.
- D-Glutamate <-> L-Glutamate in the cytosol. Glutamate racemase (EC 5.1.1.3), encoded by WP_090883314.1.
- H2O + 1D-myo-Inositol 1-phosphate -> Myo-Inositol + Phosphate in the cytosol. Myo-inositol 1-phosphatase (EC 3.1.3.25), encoded by WP_090881624.1.
- Acetyl-CoA + Undecaprenyl diphosphate galactose-rhamnose-mannose-abequose -> Coenzyme A + Undecaprenyl diphosphate galactose-rhamnose-mannose-abequose-acetyl in the cytosol. O-antigen Acetyl-Transferase, no gene assigned.
- H2O + Undecaprenyl diphosphate -> H+ + Phosphate + Undecaprenyl phosphate in the cytosol. Undecaprenyl-diphosphatase, encoded by WP_090880666.1 or WP_090883388.1.
- H2O + Undecaprenyl diphosphate -> H+ + Phosphate + Undecaprenyl phosphate in the extracellular space. Undecaprenyl-diphosphatase (periplasm), encoded by WP_090883388.1.
- H2O + 2 Nicotinamide adenine dinucleotide + UDPglucose -> 3 H+ + 2 Nicotinamide adenine dinucleotide - reduced + UDP-D-glucuronate in the cytosol. UDPglucose 6-dehydrogenase (EC 1.1.1.22), encoded by WP_090887552.1.
- GDP-D-mannose + H2O -> GMP + 2 H+ + D-Mannose 1-phosphate in the cytosol. GDP-mannose phyrophosphatase (EC 3.6.1.21), encoded by WP_090885596.1.
- GDP + H+ + D-Mannose 1-phosphate -> GDP-D-mannose + Phosphate in the cytosol. Mannose-1-phosphate guanylyltransferase (GDP) (EC 2.7.7.22), encoded by WP_090883965.1 or WP_090885372.1.

Subsystem: Cell Envelope Biosynthesis